L-arginine biosynthesis in Sphingobium herbicidovorans NBRC 16415

Class: Amino-acid biosynthesis. Proteins placed by automatic annotation (unreviewed entries).

Sub-pathway: N(2)-acetyl-L-ornithine from L-glutamate
Step 1 of 4: amino-acid N-acetyltransferase (EC 2.3.1.1); glutamate N-acetyltransferase (EC 2.3.1.35). Genes: argJ (BV98_003596, A0A086P5U1)
  L-glutamate + acetyl-CoA = N-acetyl-L-glutamate + CoA + H(+) [RHEA:24292]
  N(2)-acetyl-L-ornithine + L-glutamate = N-acetyl-L-glutamate + L-ornithine [RHEA:15349]
Step 2 of 4: acetylglutamate kinase (EC 2.7.2.8). Genes: argB (BV98_001810, A0A086PB38)
  N-acetyl-L-glutamate + ATP = N-acetyl-L-glutamyl 5-phosphate + ADP [RHEA:14629]
Step 3 of 4: N-acetyl-gamma-glutamyl-phosphate reductase (EC 1.2.1.38). Genes: argC (BV98_001125, A0A086PCL4)
  N-acetyl-L-glutamate 5-semialdehyde + phosphate + NADP(+) = N-acetyl-L-glutamyl 5-phosphate + NADPH + H(+) [RHEA:21588]
Step 4 of 4: acetylornithine transaminase (EC 2.6.1.11). Genes: argD (BV98_002933, A0A086P6T8)
  N(2)-acetyl-L-ornithine + 2-oxoglutarate = N-acetyl-L-glutamate 5-semialdehyde + L-glutamate [RHEA:18049]

Sub-pathway: carbamoyl phosphate from bicarbonate
Step 1 of 1: carbamoyl-phosphate synthase (glutamine-hydrolyzing) (EC 6.3.5.5). Genes: carA (BV98_000991, A0A086PCW4)
  hydrogencarbonate + L-glutamine + 2 ATP + H2O = carbamoyl phosphate + L-glutamate + 2 ADP + phosphate + 2 H(+) [RHEA:18633]
  L-glutamine + H2O = L-glutamate + NH4(+) [RHEA:15889]
Step 1 of 1: carbamoyl-phosphate synthase (glutamine-hydrolyzing) (EC 6.3.5.5); carbamoyl-phosphate synthase (ammonia) (EC 6.3.4.16). Genes: carB (BV98_000988, A0A086PCW1)
  hydrogencarbonate + L-glutamine + 2 ATP + H2O = carbamoyl phosphate + L-glutamate + 2 ADP + phosphate + 2 H(+) [RHEA:18633]
  hydrogencarbonate + NH4(+) + 2 ATP = carbamoyl phosphate + 2 ADP + phosphate + 2 H(+) [RHEA:18029]

Sub-pathway: L-arginine from L-ornithine and carbamoyl phosphate
Step 2 of 3: argininosuccinate synthase (EC 6.3.4.5). Genes: argG (BV98_000017, A0A086PEF1)
  L-citrulline + L-aspartate + ATP = 2-(N(omega)-L-arginino)succinate + AMP + diphosphate + H(+) [RHEA:10932]
Step 3 of 3: argininosuccinate lyase (EC 4.3.2.1). Genes: argH (BV98_001830, A0A086PB58)
  2-(N(omega)-L-arginino)succinate = fumarate + L-arginine [RHEA:24020]
